Carnitine metabolism in Salimicrobium flavidum

Class: Amine and polyamine metabolism. Proteins placed by automatic annotation (unreviewed entries).

Member: carnitine 3-dehydrogenase (EC 1.1.1.108). Genes: SAMN05421687_106109 (A0A1N7JIL4)
  carnitine + NAD(+) = 3-dehydrocarnitine + NADH + H(+) [RHEA:19265]
